L-alanine degradation via transaminase pathway in Aspergillus bertholletiae

Class: Amino-acid degradation. Proteins placed by automatic annotation (unreviewed entries).

Other members. Genes: BDV26DRAFT_268760 (A0A5N7AYS5)
